Organism: Chitinophaga arvensicola. Proteins placed by automatic annotation (unreviewed entries).

Member: mannonate dehydratase (EC 4.2.1.8). Genes: uxuA (SAMN04488122_6560, A0A1I0SDS2)
  D-mannonate = 2-dehydro-3-deoxy-D-gluconate + H2O [RHEA:20097]
Member: glucuronate isomerase (EC 5.3.1.12). Genes: uxaC (SAMN04488122_1788, A0A1I0QVH3)
  aldehydo-D-galacturonate = keto-D-tagaturonate [RHEA:27702]
  D-glucuronate = D-fructuronate [RHEA:13049]

Pathway: pentose and glucuronate interconversion (carbohydrate metabolism) in Chitinophaga arvensicola.
